A KEGG organism pathway
Organism: Gracilinanus agilis (agile gracile opossum) (Eukaryotes > Animals > Mammals > Didelphimorphia)
Genes are placed on KEGG's reference pathway by orthology. The organism may not use every step.

## Interactions and regulation (reference wiring, genes placed by orthology)
ADIPOQ acts indirectly on SLC2A4.
INS activates INSR.
INSR activates IRS1 and IRS1 group (IRS1, IRS2, 123253748 [IRS2], 123246324 [IRS3]).
INSR acts indirectly on MAPK3/MAPK1.
IRS1 group activates PIK3CD group (PIK3CD, PIK3CB, PIK3CA, PIK3R1, 123256513 [PIK3R1_2_3], 123256515 [PIK3R1_2_3]).
PIK3CD group acts indirectly on SLC2A4, MTOR and PRKCZ.
PRKCZ inhibits IRS1 group by phosphorylation.
MTOR inhibits IRS1 group by phosphorylation.
IRS1 activates PIK3CD group.
MAPK3/MAPK1 acts indirectly on IRS1 group.
TNF acts indirectly on IKBKB, MAPK9/MAPK8/MAPK10 and MTOR.
MAPK9/MAPK8/MAPK10 inhibits IRS1 group by phosphorylation.
MAPK9/MAPK8/MAPK10 is linked to Fatty acid (relation type not given).
IKBKB inhibits IRS1 group by phosphorylation.
IKBKB is linked to Fatty acid (relation type not given).
SOCS1 group (SOCS1, SOCS2, SOCS3, SOCS4, 123247650 [SOCS3]) inhibits IRS1 group and INSR.
PRKCE/PRKCD inhibits IRS1 group by phosphorylation.
PRKCE/PRKCD is linked to D-Glucose (relation type not given).
PDX1 induces expression of INS.
ABCC8 is linked to ATP (relation type not given).
ABCC8 acts indirectly on CACNA1A group (CACNA1A, CACNA1B, CACNA1C, CACNA1D, CACNA1E, CACNA1G).
CACNA1A group is linked to INS via Calcium cation.
KCNJ11 is linked to ATP and Potassium cation (relation type not given).
KCNJ11 acts indirectly on CACNA1A group.
MAFA induces expression of INS.
SLC2A2 is linked to D-Glucose (relation type not given).
HK1 group (HK1, HK3, HK2, GCK, 123234410 [HK]) is linked to D-Glucose (relation type not given).
HK1 group acts indirectly on PKM group (PKM, PKLR, 123233477 [PK], 123246406 [PK]).
PKM group is linked to Pyruvate (relation type not given).

## Genes
HK1 (123233019): hexokinase-1 isoform X1 [K00844; EC 2.7.1.1]
123234410: hexokinase HKDC1-like [K00844; EC 2.7.1.1]
HK3 (123235495): hexokinase-3 [K00844; EC 2.7.1.1]
HK2 (123236995): hexokinase-2 [K00844; EC 2.7.1.1]
123233477: pyruvate kinase PKM-like [K00873; EC 2.7.1.40]
PKM (123238276): pyruvate kinase PKM isoform X1 [K00873; EC 2.7.1.40]
123246406: LOW QUALITY PROTEIN: pyruvate kinase PKM-like [K00873; EC 2.7.1.40]
PIK3CD (123240288): phosphatidylinositol 4,5-bisphosphate 3-kinase catalytic subunit delta isoform [K00922; EC 2.7.1.153]
PIK3CB (123242322): phosphatidylinositol 4,5-bisphosphate 3-kinase catalytic subunit beta isoform isoform X1 [K00922; EC 2.7.1.153]
PIK3CA (123242831): phosphatidylinositol 4,5-bisphosphate 3-kinase catalytic subunit alpha isoform [K00922; EC 2.7.1.153]
PIK3R1 (123236876): phosphatidylinositol 3-kinase regulatory subunit alpha isoform X1 [K02649]
123256513: phosphoinositide-3-kinase regulatory subunit alpha/beta/delta [K02649]
123256515: phosphoinositide-3-kinase regulatory subunit alpha/beta/delta [K02649]
TNF (123245100): tumor necrosis factor [K03156]
CACNA1A (123256466): voltage-dependent P/Q-type calcium channel subunit alpha-1A [K04344]
MAPK3 (123230857): mitogen-activated protein kinase 3 [K04371; EC 2.7.11.24]
MAPK1 (123245714): mitogen-activated protein kinase 1 isoform X1 [K04371; EC 2.7.11.24]
MAPK9 (123237465): mitogen-activated protein kinase 9 isoform X1 [K04440; EC 2.7.11.24]
MAPK8 (123238271): mitogen-activated protein kinase 8 [K04440; EC 2.7.11.24]
MAPK10 (123251179): mitogen-activated protein kinase 10 isoform X1 [K04440; EC 2.7.11.24]
INS (123256044): insulin [K04526]
INSR (123256825): insulin receptor [K04527; EC 2.7.10.1]
SOCS1 (123231100): suppressor of cytokine signaling 1 [K04694]
SOCS2 (123255761): suppressor of cytokine signaling 2 isoform X1 [K04695]
SOCS3 (123243928): suppressor of cytokine signaling 3 [K04696]
123247650: suppressor of cytokine signaling 3 [K04696]
SOCS4 (123235771): suppressor of cytokine signaling 4 [K04697]
CACNA1B (123233593): LOW QUALITY PROTEIN: voltage-dependent N-type calcium channel subunit alpha-1B [K04849]
CACNA1C (123250056): voltage-dependent L-type calcium channel subunit alpha-1C [K04850]
CACNA1D (123246606): voltage-dependent L-type calcium channel subunit alpha-1D [K04851]
CACNA1E (123247379): voltage-dependent R-type calcium channel subunit alpha-1E isoform X1 [K04852]
CACNA1G (123245233): voltage-dependent T-type calcium channel subunit alpha-1G isoform X1 [K04854]
KCNJ11 (123251180): ATP-sensitive inward rectifier potassium channel 11 [K05004]
ABCC8 (123252514): ATP-binding cassette sub-family C member 8 [K05032]
PRKCD (123230752): protein kinase C delta type [K06068; EC 2.7.11.13]
IRS2 (123242631): insulin receptor substrate 2 [K07187]
123253748: insulin receptor substrate 2 [K07187]
SLC2A4 (123244446): solute carrier family 2, facilitated glucose transporter member 4 isoform X1 [K07191]
MTOR (123240305): serine/threonine-protein kinase mTOR [K07203; EC 2.7.11.1]
IKBKB (123233417): inhibitor of nuclear factor kappa-B kinase subunit beta [K07209; EC 2.7.11.10]
ADIPOQ (123254619): adiponectin [K07296]
SLC2A2 (123242829): solute carrier family 2, facilitated glucose transporter member 2 [K07593]
PDX1 (123238867): insulin promoter factor 1 [K07594]
MAFA (123231991): transcription factor MAFA [K07595]
PKLR (123247777): pyruvate kinase PKLR isoform X1 [K12406; EC 2.7.1.40]
GCK (123235027): hexokinase-4 [K12407; EC 2.7.1.2]
IRS1 (123242758): insulin receptor substrate 1 [K16172]
123246324: insulin receptor substrate 3 [K17445]
PRKCE (123236843): protein kinase C epsilon type [K18050; EC 2.7.11.13]
PRKCZ (123240168): protein kinase C zeta type isoform X1 [K18952; EC 2.7.11.13]

Name of this pathway: Type II diabetes mellitus - Gracilinanus agilis (agile gracile opossum)
KEGG pathway gas04930
Class: Human Diseases > Endocrine and metabolic disease
